Organism: Maribellus luteus. Proteins placed by automatic annotation (unreviewed entries).

Sub-pathway: glutaryl-CoA from L-lysine
Step 6 of 6: dihydrolipoyllysine-residue succinyltransferase (EC 2.3.1.61). Genes: D1614_16500 (A0A399SWB9)
  N(6)-[(R)-dihydrolipoyl]-L-lysyl-[protein] + succinyl-CoA = N(6)-[(R)-S(8)-succinyldihydrolipoyl]-L-lysyl-[protein] + CoA [RHEA:15213]

Pathway: L-lysine degradation via saccharopine pathway (amino-acid degradation) in Maribellus luteus.
